# Acylcarnitine (6Z)-9-Hydroxytetradec-6-enoylcarnitine (SMP0124153, PW125609)

Organism: Homo sapiens
Category: Metabolite Pathway / Metabolic

## Summary
(6Z)-9-Hydroxytetradec-6-enoylcarnitine is an acylcarnitine. The general role of acylcarnitines is to transport acyl-groups, organic acids and fatty acids, from the cytoplasm into the mitochondria so that they can be broken down to produce energy. As part of this process, (6Z)-9-hydroxytetradec-6-enoic acid is first transported into the cell via the long-chain fatty acid transport protein 1 (FATP1). Once inside the cell it undergoes a reaction to form an acyl-CoA derivative called (6Z)-9-hydroxytetradec-6-enoyl-CoA. This reaction is facilitated by the long-chain fatty-acid CoA ligase 1 protein, which adds a CoA moiety to appropriate acyl groups. Many acyl-CoA groups will then further react with other zwitterionic compounds such as carnitine (to form acylcarnitines) and amino acids (to form acyl amides). The carnitine needed to form acylcarnitines inside the cell is transported into the cell by the organic cation/carnitine transporter 2. In forming an acylcarnitine derivative, (6Z)-9-hydroxytetradec-6-enoyl-CoA reacts with L-carnitine to form (6Z)-9-hydroxytetradec-6-enoylcarnitine. This reaction is catalyzed by carnitine O-palmitoyltransferase. This enzyme resides in the mitochondrial outer membrane. While this reaction takes place, the (6Z)-9-hydroxytetradec-6-enoylcarnitine is moved into the mitochondrial intermembrane space. Following the reaction, the newly synthesized acylcarnitine is transported into the mitochondrial matrix by a mitochondrial carnitine/acylcarnitine carrier protein found in the mitochondrial inner membrane. Once in the matrix, (6Z)-9-hydroxytetradec-6-enoylcarnitine can react with the carnitine O-palmitoyltransferase 2 enzyme found in the mitochondrial inner membrane to once again form (6Z)-9-hydroxytetradec-6-enoyl-CoA and L-carnitine. (6Z)-9-Hydroxytetradec-6-enoyl-CoA then enters into the mitochondrial beta-oxidation pathway to form aceytl-CoA. Acetyl-CoA can go on to enter the TCA cycle, or it can react with L-carnitine to form L-acetylcarnitine in a reaction catalyzed by Carnitine O-acetyltransferase. This reaction can occur in both directions, and L-acetylcarnitine and CoA can react to form acetyl-CoA and L-carnitine in certain circumstances. Finally, acetyl-CoA in the cytosol can be catalyzed by acetyl-CoA carboxylase 1 to form malonyl-CoA, which inhibits the action of carnitine O-palmitoyltransferase 1, thereby preventing (6Z)-9-hydroxytetradec-6-enoylcarnitine from forming and thereby preventing it from being transported into the mitochondria.

## Proteins
Carnitine O-palmitoyltransferase 1, liver isoform (CPT1A, P50416); Long-chain fatty acid transport protein 1 (SLC27A1, Q6PCB7); Mitochondrial carnitine/acylcarnitine carrier protein (SLC25A20, O43772); Long-chain-fatty-acid--CoA ligase 1 (ACSL1, P33121); Acetyl-CoA carboxylase 1 (ACACA, Q13085); Malonyl-CoA decarboxylase, mitochondrial (MLYCD, O95822); Carnitine O-palmitoyltransferase 2, mitochondrial (CPT2, P23786); Carnitine O-acetyltransferase (CRAT, P43155); Transporter

## Genes in the diagram
SLC22A5

## Compounds and other labels in the diagram
Acetyl-CoA; Adenosine monophosphate; Adenosine triphosphate; Biotin; Carbon dioxide; Coenzyme A; Fatty Acids; L-Acetylcarnitine; L-Carnitine; Magnesium; Malonyl-CoA; Manganese; Pyrophosphate

## Reactions among these elements
1. Malonyl-CoA => Acetyl-CoA + Carbon dioxide; enzyme: Malonyl-CoA decarboxylase, mitochondrial (MLYCD)
2. Acetyl-CoA + L-Carnitine <=> L-Acetylcarnitine + Coenzyme A; enzyme: Carnitine O-acetyltransferase (CRAT)
3. L-Acetylcarnitine + L-Carnitine => Acetyl-CoA + Coenzyme A; enzyme: Carnitine O-acetyltransferase (CRAT)
4. Acetyl-CoA => Malonyl-CoA; enzyme: Acetyl-CoA carboxylase 1 (ACACA)

## References
PMID 1607358, PMID 8584017, PMID 14702039, PMID 12189492, PMID 7892212